Gut microbiome atlas model msp_1389: Nitrogen metabolism
Organism: unclassified Anaeroplasmataceae (metagenomic species pangenome msp_1389)
4 reactions.
The model file names no subsystems; reactions are grouped by the subsystem or pathway that their identifiers have in BiGG, VMH, KEGG or MetaCyc, so a group may be only a fragment of its pathway.

reaction | equation | compartment | EC | gene rule | PMID
Nitrile aminohydrolase | 2 H2O + R-CN <-> NH3 + Carboxylic acid | cytosol | 3.5.5.1, 3.5.5.2, 3.5.5.5, 3.5.5.7 | - | -
ATP:carbamate phosphotransferase | ADP + Carbamoylphosphate -> ATP + H+ + Carbamate | cytosol | 2.7.2.2 | - | -
reduced ferredoxin:dinitrogen oxidoreductase (ATP-hydrolysing) | 16 H2O + 16 ATP + N2 + 8 Reducedferredoxin <-> 16 ADP + 16 Phosphate + 2 NH3 + 6 H+ + 8 Oxidizedferredoxin + H2 | cytosol | 1.18.6.1 | - | -
ammonium-hydroxide:NADP+ oxidoreductase | H2O + 3 NAD + NH4OH -> 3 NADH + 3 H+ + Nitrite | cytosol | 1.7.1.4 | - | -